Organism: Pseudidiomarina taiwanensis. Proteins placed by automatic annotation (unreviewed entries).

Sub-pathway: L-tryptophan from chorismate
Step 1 of 5: anthranilate synthase (EC 4.1.3.27). Genes: CWI83_03260 (A0A432ZNU8)
  chorismate + L-glutamine = anthranilate + pyruvate + L-glutamate + H(+) [RHEA:21732]
Step 2 of 5: anthranilate phosphoribosyltransferase (EC 2.4.2.18). Genes: trpD (CWI83_03270, A0A432ZNR7)
  N-(5-phospho-beta-D-ribosyl)anthranilate + diphosphate = 5-phospho-alpha-D-ribose 1-diphosphate + anthranilate [RHEA:11768]
Step 4 of 5: indole-3-glycerol-phosphate synthase (EC 4.1.1.48); phosphoribosylanthranilate isomerase (EC 5.3.1.24). Genes: trpC (CWI83_03275, A0A432ZNV4)
  1-(2-carboxyphenylamino)-1-deoxy-D-ribulose 5-phosphate + H(+) = (1S,2R)-1-C-(indol-3-yl)glycerol 3-phosphate + CO2 + H2O [RHEA:23476]
  N-(5-phospho-beta-D-ribosyl)anthranilate = 1-(2-carboxyphenylamino)-1-deoxy-D-ribulose 5-phosphate [RHEA:21540]
Step 5 of 5: tryptophan synthase (EC 4.2.1.20). Genes: trpA (CWI83_03285, A0A432ZNT9), trpB (CWI83_03280, A0A432ZNW2)
  (1S,2R)-1-C-(indol-3-yl)glycerol 3-phosphate + L-serine = D-glyceraldehyde 3-phosphate + L-tryptophan + H2O [RHEA:10532]

Pathway: L-tryptophan biosynthesis (amino-acid biosynthesis) in Pseudidiomarina taiwanensis.
